Pathway: Pentose and glucuronate interconversions - Methyloradius palustris
KEGG pathway mpau00040
Organism: Methyloradius palustris (Prokaryotes > Bacteria > Betaproteobacteria > Methyloradius)
Derived from the reference map by orthology, which does not show that the pathway is active here.
Only part of this genome's gene assignments is listed here.
Class: Metabolism > Carbohydrate metabolism

[Reactions]
  UDP-glucose <=> UDP-glucuronate. UDP-glucose + H2O + 2 NAD+ <=> UDP-glucuronate + 2 NADH + 2 H+ (R00286, EC 1.1.1.22). Catalysed by UDPglucose 6-dehydrogenase: ZMTM_05210.
  D-Glucose 1-phosphate => UDP-glucose. UTP + D-Glucose 1-phosphate <=> Diphosphate + UDP-glucose (R00289, EC 2.7.7.9). Catalysed by UTP--glucose-1-phosphate uridylyltransferase: galU-1 (ZMTM_05220), galU (ZMTM_15320).
  D-Xylose => D-Xylonolactone. D-Xylose + NAD+ <=> D-Xylonolactone + NADH + H+ (R01429, EC 1.1.1.121, 1.1.1.175). Catalysed by D-xylose 1-dehydrogenase (NADP+, D-xylono-1,5-lactone-forming): ZMTM_17080.
  D-Xylose => D-Xylonolactone. D-Xylose + NADP+ <=> D-Xylonolactone + NADPH + H+ (R01430, EC 1.1.1.179). Catalysed by D-xylose 1-dehydrogenase (NADP+, D-xylono-1,5-lactone-forming): ZMTM_17080.
  D-Ribulose 5-phosphate <=> D-Xylulose 5-phosphate (R01529, EC 5.1.3.1). Catalysed by ribulose-phosphate 3-epimerase: rpe (ZMTM_23420).
